A KEGG organism pathway
Organism: Kutzneria sp. CA-103260 (Prokaryotes > Bacteria > Actinomycetota > Kutzneria)
The steps and any description are KEGG's general ones. This genome's genes are matched to them by orthology.

Reaction sequence 1:
(1) Pyruvate => (S)-2-Acetolactate. (S)-2-Acetolactate + CO2 <=> 2 Pyruvate (R00226, EC 2.2.1.6). Catalysed by acetolactate synthase I/II/III large subunit: JJ691_11850, JJ691_44990, ilvB_3 (JJ691_91770); acetolactate synthase I/III small subunit: ilvH (JJ691_91780).
(2) (S)-2-Acetolactate <=> 3-Hydroxy-3-methyl-2-oxobutanoic acid (R05071, EC 1.1.1.86). Catalysed by ketol-acid reductoisomerase: ilvC (JJ691_91790).
(3) 3-Hydroxy-3-methyl-2-oxobutanoic acid <=> (R)-2,3-Dihydroxy-3-methylbutanoate. (R)-2,3-Dihydroxy-3-methylbutanoate + NADP+ <=> 3-Hydroxy-3-methyl-2-oxobutanoic acid + NADPH + H+ (R04440, EC 1.1.1.86). Catalysed by ketol-acid reductoisomerase: ilvC.
  Alternative to steps 2-3: (S)-2-Acetolactate => (R)-2,3-Dihydroxy-3-methylbutanoate. (R)-2,3-Dihydroxy-3-methylbutanoate + NADP+ <=> (S)-2-Acetolactate + NADPH + H+ (R04439, EC 1.1.1.86). Catalysed by ketol-acid reductoisomerase: ilvC.
(4) (R)-2,3-Dihydroxy-3-methylbutanoate => 3-Methyl-2-oxobutanoic acid. (R)-2,3-Dihydroxy-3-methylbutanoate <=> 3-Methyl-2-oxobutanoic acid + H2O (R04441, EC 4.2.1.9). Catalysed by dihydroxy-acid dehydratase: ilvD_2 (JJ691_91750).
(5) 3-Methyl-2-oxobutanoic acid => L-Valine. L-Valine + 2-Oxoglutarate <=> 3-Methyl-2-oxobutanoic acid + L-Glutamate (R01214, EC 2.6.1.42). Catalysed by branched-chain amino acid aminotransferase: JJ691_11550, JJ691_27030, ilvE (JJ691_55390).
(6) New starting compound: 2-Oxobutanoate => (S)-2-Aceto-2-hydroxybutanoate. Pyruvate + 2-Oxobutanoate <=> (S)-2-Aceto-2-hydroxybutanoate + CO2 (R08648, EC 2.2.1.6). Catalysed by acetolactate synthase I/II/III large subunit: JJ691_11850, JJ691_44990, ilvB_3; acetolactate synthase I/III small subunit: ilvH.
(7) (S)-2-Aceto-2-hydroxybutanoate <=> (R)-3-Hydroxy-3-methyl-2-oxopentanoate (R05069, EC 1.1.1.86). Catalysed by ketol-acid reductoisomerase: ilvC.
(8) (R)-3-Hydroxy-3-methyl-2-oxopentanoate <=> (R)-2,3-Dihydroxy-3-methylpentanoate. (R)-2,3-Dihydroxy-3-methylpentanoate + NADP+ <=> (R)-3-Hydroxy-3-methyl-2-oxopentanoate + NADPH + H+ (R05068, EC 1.1.1.86). Catalysed by ketol-acid reductoisomerase: ilvC.
(9) (R)-2,3-Dihydroxy-3-methylpentanoate => (S)-3-Methyl-2-oxopentanoic acid. (R)-2,3-Dihydroxy-3-methylpentanoate <=> (S)-3-Methyl-2-oxopentanoic acid + H2O (R05070, EC 4.2.1.9). Catalysed by dihydroxy-acid dehydratase: ilvD_2.
(10) (S)-3-Methyl-2-oxopentanoic acid => L-Isoleucine. L-Isoleucine + 2-Oxoglutarate <=> (S)-3-Methyl-2-oxopentanoic acid + L-Glutamate (R02199, EC 2.6.1.42). Catalysed by branched-chain amino acid aminotransferase: JJ691_11550, JJ691_27030, ilvE.

Reaction sequence 2:
(1) 3-Methyl-2-oxobutanoic acid + Acetyl-CoA => alpha-Isopropylmalate. alpha-Isopropylmalate + CoA <=> Acetyl-CoA + 3-Methyl-2-oxobutanoic acid + H2O (R01213, EC 2.3.3.13). Catalysed by 2-isopropylmalate synthase: leuA_1 (JJ691_75270), leuA_2 (JJ691_91850).
(2) alpha-Isopropylmalate <=> (2R,3S)-3-Isopropylmalate. alpha-Isopropylmalate <=> 2-Isopropylmaleate + H2O (R03968, EC 4.2.1.33). Catalysed by 3-isopropylmalate/(R)-2-methylmalate dehydratase large subunit: JJ691_101850, leuC (JJ691_91930); 3-isopropylmalate/(R)-2-methylmalate dehydratase small subunit: JJ691_101860, leuD (JJ691_91940). Then: (2R,3S)-3-Isopropylmalate <=> 2-Isopropylmaleate + H2O (R04001, EC 4.2.1.33). Catalysed by 3-isopropylmalate/(R)-2-methylmalate dehydratase large subunit: JJ691_101850, leuC; 3-isopropylmalate/(R)-2-methylmalate dehydratase small subunit: JJ691_101860, leuD.
(3) (2R,3S)-3-Isopropylmalate => 4-Methyl-2-oxopentanoate. (2R,3S)-3-Isopropylmalate + NAD+ <=> (2S)-2-Isopropyl-3-oxosuccinate + NADH + H+ (R04426, EC 1.1.1.85). Catalysed by 3-isopropylmalate dehydrogenase: JJ691_102390, leuB_2 (JJ691_91830). Then: 4-Methyl-2-oxopentanoate + CO2 <=> (2S)-2-Isopropyl-3-oxosuccinate (R01652). Non-enzymatic.

Reaction sequence 3 (genes listed for only part of it):
(1) Pyruvate => (R)-2-Methylmalate. Reaction R07399. No gene is listed for this step.
(2) (R)-2-Methylmalate => 2-Methylmaleate. (R)-2-Methylmalate <=> 2-Methylmaleate + H2O (R03896, EC 4.2.1.35). Catalysed by 3-isopropylmalate/(R)-2-methylmalate dehydratase large subunit: JJ691_101850, leuC; 3-isopropylmalate/(R)-2-methylmalate dehydratase small subunit: JJ691_101860, leuD.
(3) 2-Methylmaleate => D-erythro-3-Methylmalate. 2-Methylmaleate + H2O <=> D-erythro-3-Methylmalate (R03898, EC 4.2.1.35). Catalysed by 3-isopropylmalate/(R)-2-methylmalate dehydratase large subunit: JJ691_101850, leuC; 3-isopropylmalate/(R)-2-methylmalate dehydratase small subunit: JJ691_101860, leuD.
(4) D-erythro-3-Methylmalate => 2-Oxobutanoate. 2-Oxobutanoate + CO2 + NADH + H+ <=> D-erythro-3-Methylmalate + NAD+ (R00994, EC 1.1.1.85). Catalysed by 3-isopropylmalate dehydrogenase: JJ691_102390, leuB_2.

Further reactions:
  L-Threonine => 2-Oxobutanoate. L-Threonine <=> 2-Oxobutanoate + Ammonia (R00996, EC 4.3.1.19). Catalysed by threonine dehydratase: ilvA_3 (JJ691_100480), JJ691_102530, JJ691_11040, ilvA_1 (JJ691_69270), ilvA_2 (JJ691_91460).
  L-Leucine <=> 4-Methyl-2-oxopentanoate. L-Leucine + 2-Oxoglutarate <=> 4-Methyl-2-oxopentanoate + L-Glutamate (R01090, EC 2.6.1.42). Catalysed by branched-chain amino acid aminotransferase: JJ691_11550, JJ691_27030, ilvE.

The pathway described above: Valine, leucine and isoleucine biosynthesis - Kutzneria sp. CA-103260
KEGG pathway kut00290
Class: Metabolism > Amino acid metabolism

Modules complete in this genome:
  Valine/isoleucine biosynthesis, pyruvate => valine / 2-oxobutanoate => isoleucine (M00019)
  Isoleucine biosynthesis, threonine => 2-oxobutanoate => isoleucine (M00570)
  Leucine biosynthesis, 2-oxoisovalerate => 2-oxoisocaproate (M00432)
